Pathway: Novobiocin biosynthesis - Candidatus Methylacidiphilum fumarolicum
KEGG pathway mfh00401
Organism: Candidatus Methylacidiphilum fumarolicum (Prokaryotes > Bacteria > Verrucomicrobiota > Methylacidiphilum)
Derived from the reference map by orthology, which does not show that the pathway is active here.
Class: Metabolism > Biosynthesis of other secondary metabolites

Reactions
* L-Tyrosine <=> 3-(4-Hydroxyphenyl)pyruvate. L-Tyrosine + 2-Oxoglutarate <=> 3-(4-Hydroxyphenyl)pyruvate + L-Glutamate (R00734, EC 2.6.1.1, 2.6.1.9). Catalysed by aspartate aminotransferase: aspC (MFUM_1643); histidinol-phosphate aminotransferase: hisC (MFUM_2243).
* Prephenate => 3-(4-Hydroxyphenyl)pyruvate. Prephenate + NAD+ <=> 3-(4-Hydroxyphenyl)pyruvate + CO2 + NADH + H+ (R01728, EC 1.3.1.12). Catalysed by cyclohexadieny/prephenate dehydrogenase: MFUM_2244.
